# Protein biosynthesis > ribosome biogenesis > rRNA biosynthesis > post-transcriptional rRNA modification > methylation > C/D small nucleolar ribonucleoprotein (snoRNP) rRNA methylation complex > snoRNP scaffold component Nop56

Organism: Vanilla planifolia
Source: MapMan bin assignment (PLAZA 5.0)

Genes assigned to this bin (1):
- HPP92_024996

Identifier: 17.1.1.2.1.5.2
Parent bin: Protein biosynthesis > ribosome biogenesis > rRNA biosynthesis > post-transcriptional rRNA modification > methylation > C/D small nucleolar ribonucleoprotein (snoRNP) rRNA methylation complex
